# Butanoate metabolism - Pseudomonadaceae bacterium T75
KEGG pathway pbau00650
Organism: Pseudomonadaceae bacterium T75 (Prokaryotes > Bacteria > other Gammaproteobacteria > unclassified Pseudomonadaceae)
Genes are placed on KEGG's reference pathway by orthology. The organism may not use every step.
Class: Metabolism > Carbohydrate metabolism

## Ketone body biosynthesis, acetyl-CoA => acetoacetate/3-hydroxybutyrate/acetone (module M00088, partly present)
Step 1: Acetyl-CoA <=> Acetoacetyl-CoA. 2 Acetyl-CoA <=> CoA + Acetoacetyl-CoA (R00238, EC 2.3.1.9). Catalysed by acetyl-CoA C-acetyltransferase: OS670_03060, OS670_12880.
Step 2: Acetoacetyl-CoA + Acetyl-CoA => (S)-3-Hydroxy-3-methylglutaryl-CoA. Reaction R01978. No gene is listed for this step.
Step 3: (S)-3-Hydroxy-3-methylglutaryl-CoA => Acetoacetate + Acetyl-CoA. (S)-3-Hydroxy-3-methylglutaryl-CoA <=> Acetyl-CoA + Acetoacetate (R01360, EC 4.1.3.4). Catalysed by hydroxymethylglutaryl-CoA lyase: OS670_03090, OS670_05740.
Step 4: Acetoacetate <=> (R)-3-Hydroxybutanoate. (R)-3-Hydroxybutanoate + NAD+ <=> Acetoacetate + NADH + H+ (R01361, EC 1.1.1.30). Catalysed by 3-hydroxybutyrate dehydrogenase: OS670_16110.
Step 5: From the product of step 3: Acetoacetate => Acetone. Reaction R01366. No gene is listed for this step.

## Further reactions
4-Aminobutanoate <=> Succinate semialdehyde. 4-Aminobutanoate + 2-Oxoglutarate <=> Succinate semialdehyde + L-Glutamate (R01648, EC 2.6.1.19). Catalysed by 5-aminovalerate/4-aminobutyrate aminotransferase: gabT (OS670_09250).
Succinate semialdehyde => Succinate. Succinate semialdehyde + NAD+ + H2O <=> Succinate + NADH + H+ (R00713, EC 1.2.1.16). Catalysed by succinate-semialdehyde dehydrogenase / glutarate-semialdehyde dehydrogenase: gabD (OS670_13455).
Succinate semialdehyde => Succinate. Succinate semialdehyde + NADP+ + H2O <=> Succinate + NADPH + H+ (R00714, EC 1.2.1.16, 1.2.1.79). Catalysed by succinate-semialdehyde dehydrogenase / glutarate-semialdehyde dehydrogenase: gabD.
Acetoacetate <=> Acetoacetyl-CoA. Succinyl-CoA + Acetoacetate <=> Succinate + Acetoacetyl-CoA (R00410, EC 2.8.3.5). Catalysed by 3-oxoacid CoA-transferase subunit A: OS670_12890; 3-oxoacid CoA-transferase subunit B: OS670_12885.
Succinate <=> Fumarate. Quinone + Succinate <=> Hydroquinone + Fumarate (R02164, EC 1.3.5.1). Catalysed by succinate dehydrogenase flavoprotein subunit: sdhA (OS670_05200); succinate dehydrogenase iron-sulfur subunit: OS670_05195, OS670_13800; succinate dehydrogenase cytochrome b subunit: sdhC (OS670_05210); succinate dehydrogenase membrane anchor subunit: sdhD (OS670_05205).
Pyruvate => (S)-2-Acetolactate. (S)-2-Acetolactate + CO2 <=> 2 Pyruvate (R00226, EC 2.2.1.6). Catalysed by acetolactate synthase I/II/III large subunit: OS670_08095, OS670_20340; acetolactate synthase I/III small subunit: ilvN (OS670_08090).
(R)-Acetoin <=> (R,R)-Butane-2,3-diol. (R,R)-Butane-2,3-diol + NAD+ <=> (R)-Acetoin + NADH + H+ (R02946, EC 1.1.1.4). Catalysed by alcohol / (R,R)-butanediol / aldehyde dehydrogenase: OS670_14895.
Butanoyl-CoA => Crotonoyl-CoA. Butanoyl-CoA + FAD <=> FADH2 + Crotonoyl-CoA (R01175, EC 1.3.8.1). Catalysed by butyryl-CoA dehydrogenase: OS670_03055.
Crotonoyl-CoA <=> (S)-3-Hydroxybutanoyl-CoA. (S)-3-Hydroxybutanoyl-CoA <=> Crotonoyl-CoA + H2O (R03026, EC 4.2.1.17). Catalysed by 3-hydroxyacyl-CoA dehydrogenase / enoyl-CoA hydratase / 3-hydroxybutyryl-CoA epimerase / enoyl-CoA isomerase: fadB (OS670_05625).
(S)-3-Hydroxybutanoyl-CoA <=> Acetoacetyl-CoA. (S)-3-Hydroxybutanoyl-CoA + NAD+ <=> Acetoacetyl-CoA + NADH + H+ (R01975, EC 1.1.1.35). Catalysed by 3-hydroxyacyl-CoA dehydrogenase / enoyl-CoA hydratase / 3-hydroxybutyryl-CoA epimerase / enoyl-CoA isomerase: fadB; 3-hydroxyacyl-CoA dehydrogenase: OS670_13460.
(S)-3-Hydroxybutanoyl-CoA <=> (R)-3-Hydroxybutanoyl-CoA (R03276, EC 5.1.2.3). Catalysed by 3-hydroxyacyl-CoA dehydrogenase / enoyl-CoA hydratase / 3-hydroxybutyryl-CoA epimerase / enoyl-CoA isomerase: fadB.
(R)-3-Hydroxybutanoyl-CoA <=> Crotonoyl-CoA. (R)-3-Hydroxybutanoyl-CoA <=> Crotonoyl-CoA + H2O (R03027, EC 4.2.1.55). Catalysed by 3-hydroxybutyryl-CoA dehydratase: OS670_07335.
2-Hydroxyglutarate <=> 2-Hydroxyglutaryl-CoA. Acetyl-CoA + 2-Hydroxyglutarate <=> Acetate + 2-Hydroxyglutaryl-CoA (R04000, EC 2.8.3.12). Catalysed by glutaconate CoA-transferase, subunit A: OS670_04540; glutaconate CoA-transferase, subunit B: OS670_04535.
Succinyl-CoA <=> Succinate. Succinyl-CoA + Acetate <=> Acetyl-CoA + Succinate (R10343, EC 2.8.3.18). Catalysed by succinyl-CoA:acetate CoA-transferase: OS670_00015.
